Organism: Sorghum bicolor
Source: SorghumBicolorCyc table of 20230103 (computationally predicted pathway/genome database)

Reactions in order:
1. oryzalexin D + NAD(P)+ => oryzalexin B + NAD(P)H + H+ (EC 1.1.1.-)
   enzyme: oryzalexin B synthase, encoded by Sobic.006G065300, Sobic.006G041700
2. oryzalexin B + NAD(P)+ => oryzalexin C + NAD(P)H + H+ (EC 1.1.1.-)
   no enzyme is linked to this step in the database
3. oryzalexin D + NAD(P)+ => oryzalexin A + NAD(P)H + H+ (EC 1.1.1.-)
   no enzyme is linked to this step in the database
4. oryzalexin A + NAD(P)+ => oryzalexin C + NAD(P)H + H+ (EC 1.1.1.-)
   enzyme: oryzalexin C synthase, encoded by Sobic.006G065300, Sobic.006G041700

Genes (2): Sobic.006G065300, Sobic.006G041700

Pathway name: oryzalexin A, B, and C biosynthesis

Identifier: PWY-7489
Pathway class: Terpenoid Phytoalexin Biosynthesis
Linked pathways: oryzalexin D -> oryzalexin D and E biosynthesis
Expected taxonomic range: Poaceae
Expected taxonomic range: Poaceae
References: PMID 20890488, 19662496, 20921179, 11935017, 11935018, 16381966, 17872948, 12005050, 21985968, 23795884, 17634747, 17480080

Summary (from the reference record of this pathway):
Oryzalexine such as oryzalexin A, oryzalexin B, oryzalexin C (this pathway) and oryzalexin D and oryzalexin E (see oryzalexin D and E biosynthesis) are inducible phytoalexins occurring in rice (Oryza sativa) which originate from geranylgeranyl diphosphate formed via the MEP-pathway (see superpathway of geranylgeranyl diphosphate biosynthesis II (via MEP)) [PMID 17634747]. They belong to the labdane-related diterpenoids [PMID 20890488] which have become an well researched subject because of the genetic clusters in rice which coordinate their biosyntheses [PMID 20921179] and are still considered a rare occurrence in the plant kingdom [PMID 19662496]. Oryzalexin A, oryzalexin B and oryzalexin C has been isolated from rice and shown to inhibit spore germination and germ tube growth of the blast fungus Pyricularia oryzae (now renamed to Magnaporthe grisea). Rice is one of the most important food plant in the world and the principal food crop in the lower-income countries which is mirrored in the extensive scientific literature, the sequencing of the genome of its two cultivars indica [PMID 11935017] and japonica [PMID 11935018] and the existence of curated databases involved in the annotation of genes, enzymes and pathways [PMID 16381966]. The oryzalexin A, B, and C biosynthesis pathway has been the subject of a PhD thesis which has not yet been published in peer reviewed journals and remains to be substantiated by the scientific community. However, the results are in line with published data [PMID 17872948, 12005050] and have been obtained by methods and materials used in other publications of the author (e.g. [PMID 21985968, 23795884]). The pathway describes the identification, purification, recombinant expression and biochemical characterization of oryzalexin synthases involved in the ketonization of oryzalexin D towards the formation of oryzalexin A, oryzalexin B and oryzalexin C. The enzymes in question have been codon optimized, N-terminally modified for bacterial expression and introduced to an modular metabolic engineered system in E. coli [PMID 17480080]. The three short chain dehydrogenase/reductases (SDR), i.e. MAS and its two paralogs MASL1 and MASL2 characterized in the study have the distinctive motifs typical for SDR's. MAS and MASL1 are also located in the gene cluster on chromosome 4 which coordinates the biosynthesis of momilactone A. MAS was shown to carry out the dehydrogenation of 3β-hydroxy-9β-pimara-7,15-diene-19,6β-olide at the 3-position yielding momilactone A as it has been shown before [PMID 17872948, 12005050] but was also able to catalyze the dehydrogenation of oryzalexin D and oryzalexin A at the 3-position yielding oryzalexin B and oryzalexin C, respectively. The same reactions are catalyzed by MASL1 indicating for the first time that genes (MAS, MASL1) of the momilactone biosynthetic gene cluster can act outside of a designated cluster. In contrary to MAS and MASL1 being restricted to the C3α-ketonization, MASL2 can carry out the hydroxyl oxidation at the C3α and C7β position of oryzalexin D yielding the respective ketone derivatives oryzalexin B and oryzalexin A. Moreover, MASL2 can further ketonize the 7β hydroxyl group of oryzalexin B and the 3α-hydroxyl group of oryzalexin A, in both cases forming oryzalexin C.
